acetyl-CoA biosynthesis III (from citrate)

Organism: Spirodela polyrhiza
Source: SpirodelaCyc enzyme list, placed on PMN pathways by enzyme name (computationally predicted pathway/genome database)

Identifier: PWY-5172
Pathway class: Acetyl-CoA Biosynthesis
Part of: superpathway of acetyl-CoA biosynthesis
Evidence in the reference record: computational

Summary (from the reference record of this pathway):
Acetyl-CoA is a central metabolite that plays important roles in many aspects of metabolism. In plants, like in animals, mitochondrial acetyl-CoA feeds into the TCA cycle for the generation of energy and reducing power. In the plastid, acetyl-CoA serves as a substrate for de novo fatty acid biosynthesis. In the plant cell cytosol, acetyl-CoA, its derivative malonyl-CoA to be precise, is a precursor for the synthesis of very long chain fatty acids and many secondary metabolites including flavonoids and terpenoids. The distinct pools of acetyl-CoA are generated via different biosynthetic routes in plants. The mitochondrial and plastid acetyl-CoA pools are derived from pyruvate by pyruvate dehydrogenase complex (see pathway pyruvate decarboxylation to acetyl CoA), whereas, the cytosolic pool is derived from citrate and ATP, catalyzed by ATP-citrate lyase. Besides plants, the pathway for acetyl-CoA biosynthesis from cirate, illustrated here, also occurs in vertebrates. In vertebrates, de novo fatty acid biosynthesis and cholesterol genesis are cytosolic processes. The acetyl-CoA synthesized from citrate in the cytosol feeds into these processes.

Steps:
1. citrate + coenzyme A + ATP => oxaloacetate + acetyl-CoA + phosphate + ADP (EC 2.3.3.8; ATP-CITRATE-PRO-S--LYASE-RXN)
   enzyme: ATP-citrate synthase, encoded by SPIPO6G0019800, SPIPO3G0069800

Genes (2): SPIPO6G0019800, SPIPO3G0069800
